Proline biosynthesis in Terasakiella SH-1

Genome GCF_004564135.1 (Alphaproteobacteria); 3 of 4 orthologous groups present.

- ProB, Glutamate 5-kinase (COG0263; EC 2.7.2.11): E4K71_RS12760 (WP_135080147.1, 379 aa)
  L-glutamate + ATP = L-glutamyl 5-phosphate + ADP
- ProA, Gamma-glutamyl phosphate reductase (COG0014; EC 1.2.1.41): E4K71_RS12740 (WP_135080139.1, 426 aa)
  L-glutamate 5-semialdehyde + phosphate + NADP(+) = L-glutamyl 5-phosphate + NADPH + H(+)
- ProC, Pyrroline-5-carboxylate reductase (COG0345; EC 1.5.1.2): E4K71_RS15550 (WP_135081186.1, 268 aa)
  (1) L-proline + NAD(+) = (S)-1-pyrroline-5-carboxylate + NADH + 2 H(+). (2) L-proline + NADP(+) = (S)-1-pyrroline-5-carboxylate + NADPH + 2 H(+)
Not found in this genome: OCDMu (COG2423)
